Pathway: Glycerophospholipid metabolism - Aeromicrobium yanjiei
KEGG pathway aef00564
Organism: Aeromicrobium yanjiei (Prokaryotes > Bacteria > Actinomycetota > Aeromicrobium)
Derived from the reference map by orthology, which does not show that the pathway is active here.
Class: Metabolism > Lipid metabolism

Reactions
* Phosphatidate => CDP-diacylglycerol. CTP + Phosphatidate <=> Diphosphate + CDP-diacylglycerol (R01799, EC 2.7.7.41). Catalysed by phosphatidate cytidylyltransferase: GEV26_11660.
* 1,2-Diacyl-sn-glycerol => Phosphatidate. ATP + 1,2-Diacyl-sn-glycerol <=> ADP + Phosphatidate (R02240, EC 2.7.1.107). Catalysed by diacylglycerol kinase (ATP): GEV26_01870.
* sn-Glycero-3-phosphocholine => sn-Glycerol 3-phosphate + Choline. sn-Glycero-3-phosphocholine + H2O <=> Choline + sn-Glycerol 3-phosphate (R01030, EC 3.1.4.46). Catalysed by glycerophosphoryl diester phosphodiesterase: GEV26_14570, GEV26_07740, GEV26_08815, GEV26_02005.
* sn-Glycerol 3-phosphate <=> Glycerone phosphate. sn-Glycerol 3-phosphate + NAD+ <=> Glycerone phosphate + NADH + H+ (R00842, EC 1.1.1.94). Catalysed by glycerol-3-phosphate dehydrogenase (NAD(P)+): GEV26_05970.
* 1-Acyl-sn-glycerol 3-phosphate => Phosphatidate. Phosphatidate + CoA <=> 1-Acyl-sn-glycerol 3-phosphate + Acyl-CoA (R02241, EC 2.3.1.51). Catalysed by 1-acyl-sn-glycerol-3-phosphate acyltransferase: GEV26_06800.
* sn-Glycerol 3-phosphate <=> Glycerone phosphate. sn-Glycerol 3-phosphate + NADP+ <=> Glycerone phosphate + NADPH + H+ (R00844, EC 1.1.1.94). Catalysed by glycerol-3-phosphate dehydrogenase (NAD(P)+): GEV26_05970.
* sn-Glycerol 3-phosphate <=> Glycerone phosphate. sn-Glycerol 3-phosphate + FAD <=> Glycerone phosphate + FADH2 (R00848, EC 1.1.5.3). Catalysed by glycerol-3-phosphate dehydrogenase: GEV26_04875.
* sn-Glycerol 3-phosphate => CDP-glycerol. CTP + sn-Glycerol 3-phosphate <=> Diphosphate + CDP-glycerol (R00856, EC 2.7.7.39). Catalysed by glycerol-3-phosphate cytidylyltransferase: tagD (GEV26_14230), GEV26_14360.
* sn-Glycero-3-phosphoethanolamine => Ethanolamine + sn-Glycerol 3-phosphate. sn-Glycero-3-phosphoethanolamine + H2O <=> Ethanolamine + sn-Glycerol 3-phosphate (R01470, EC 3.1.4.46). Catalysed by glycerophosphoryl diester phosphodiesterase: GEV26_14570, GEV26_07740, GEV26_08815, GEV26_02005.
* CDP-diacylglycerol => Phosphatidylglycerophosphate. CDP-diacylglycerol + sn-Glycerol 3-phosphate <=> CMP + Phosphatidylglycerophosphate (R01801, EC 2.7.8.5). Catalysed by CDP-diacylglycerol---glycerol-3-phosphate 3-phosphatidyltransferase: pgsA (GEV26_11310), GEV26_10330.
* CDP-diacylglycerol + Phosphatidylglycerol => Cardiolipin. Phosphatidylglycerol + CDP-diacylglycerol <=> Cardiolipin + CMP (R02030, EC 2.7.8.41). Catalysed by cardiolipin synthase (CMP-forming): GEV26_09070.
* Phosphatidylglycerol => Cardiolipin. 2 Phosphatidylglycerol <=> Cardiolipin + Glycerol (R07390, EC 2.7.8.-). Catalysed by cardiolipin synthase A/B: GEV26_11465.
